L-kynurenine degradation in Micromonospora pisi

Class: Amino-acid degradation. Proteins placed by automatic annotation (unreviewed entries).

Sub-pathway: L-alanine and anthranilate from L-kynurenine
Step 1 of 1: kynureninase (EC 3.7.1.3). Genes: kynU (BDK92_2165, A0A495JHJ1)
  L-kynurenine + H2O = anthranilate + L-alanine + H(+) [RHEA:16813]
  3-hydroxy-L-kynurenine + H2O = 3-hydroxyanthranilate + L-alanine + H(+) [RHEA:25143]
